A KEGG organism pathway
Organism: Leptodesmis sichuanensis (Prokaryotes > Bacteria > Cyanobacteriota > Leptodesmis)
The steps and any description are KEGG's general ones. This genome's genes are matched to them by orthology.

## Reactions
  Succinate semialdehyde => Succinate. Succinate semialdehyde + NAD+ + H2O <=> Succinate + NADH + H+ (R00713, EC 1.2.1.16). Catalysed by succinate-semialdehyde dehydrogenase / glutarate-semialdehyde dehydrogenase: KIK02_03640.
  Succinate semialdehyde => Succinate. Succinate semialdehyde + NADP+ + H2O <=> Succinate + NADPH + H+ (R00714, EC 1.2.1.16, 1.2.1.79). Catalysed by succinate-semialdehyde dehydrogenase / glutarate-semialdehyde dehydrogenase: KIK02_03640.
  L-Glutamate <=> Ammonia + 2-Oxoglutarate. L-Glutamate + NADP+ + H2O <=> 2-Oxoglutarate + Ammonia + NADPH + H+ (R00248, EC 1.4.1.13, 1.4.1.4). Catalysed by glutamate dehydrogenase (NADP+): KIK02_23995; glutamate synthase (NADPH) small chain: gltD (KIK02_23720).
  L-Glutamine + 2-Oxoglutarate => L-Glutamate. 2 L-Glutamate + NADP+ <=> L-Glutamine + 2-Oxoglutarate + NADPH + H+ (R00114, EC 1.4.1.13). Catalysed by glutamate synthase (NADPH) small chain: gltD.
  L-Glutamate => L-Glutamine. ATP + L-Glutamate + Ammonia <=> ADP + Orthophosphate + L-Glutamine (R00253, EC 6.3.1.2). Catalysed by glutamine synthetase: glnA (KIK02_03600).
  L-Glutamine => Ammonia + L-Glutamate. L-Glutamine + H2O <=> L-Glutamate + Ammonia (R00256, EC 3.5.1.2, 6.3.5.5). Catalysed by glutaminase: glsA (KIK02_19780); carbamoyl-phosphate synthase large subunit: carB (KIK02_17065); carbamoyl-phosphate synthase small subunit: carA (KIK02_04345); phosphoribosylformylglycinamidine synthase subunit PurQ / glutaminase: purQ (KIK02_18610).
  L-Glutamine => Carbamoyl phosphate. 2 ATP + L-Glutamine + HCO3- + H2O <=> 2 ADP + Orthophosphate + L-Glutamate + Carbamoyl phosphate (R00575, EC 6.3.5.5). Catalysed by carbamoyl-phosphate synthase large subunit: carB; carbamoyl-phosphate synthase small subunit: carA.
  L-Glutamine => D-Glucosamine 6-phosphate. L-Glutamine + D-Fructose 6-phosphate <=> L-Glutamate + D-Glucosamine 6-phosphate (R00768, EC 2.6.1.16). Catalysed by glutamine---fructose-6-phosphate transaminase (isomerizing): KIK02_03760, glmS (KIK02_06170).
  L-Glutamine => 5-Phosphoribosylamine. 5-Phosphoribosylamine + Diphosphate + L-Glutamate <=> L-Glutamine + 5-Phospho-alpha-D-ribose 1-diphosphate + H2O (R01072, EC 2.4.2.14). Catalysed by amidophosphoribosyltransferase: KIK02_13770.
  (S)-1-Pyrroline-5-carboxylate <=> L-Glutamate. (S)-1-Pyrroline-5-carboxylate + NAD+ + 2 H2O <=> L-Glutamate + NADH + H+ (R00707, EC 1.2.1.88). Catalysed by RHH-type transcriptional regulator, proline utilization regulon repressor / proline dehydrogenase / delta 1-pyrroline-5-carboxylate dehydrogenase: pruA (KIK02_15895).
  (S)-1-Pyrroline-5-carboxylate <=> L-Glutamate. (S)-1-Pyrroline-5-carboxylate + NADP+ + 2 H2O <=> L-Glutamate + NADPH + H+ (R00708, EC 1.2.1.88). Catalysed by RHH-type transcriptional regulator, proline utilization regulon repressor / proline dehydrogenase / delta 1-pyrroline-5-carboxylate dehydrogenase: pruA.
  Pyruvate => L-Alanine. L-Alanine + NAD+ + H2O <=> Pyruvate + Ammonia + NADH + H+ (R00396, EC 1.4.1.1). Catalysed by alanine dehydrogenase: ald (KIK02_04265), ald (KIK02_20215).
  L-Alanine => Pyruvate. L-Alanine + Glyoxylate <=> Pyruvate + Glycine (R00369, EC 2.6.1.44). Catalysed by alanine-glyoxylate transaminase / serine-glyoxylate transaminase / serine-pyruvate transaminase: KIK02_24805.
  L-Aspartate <=> Oxaloacetate. L-Aspartate + 2-Oxoglutarate <=> Oxaloacetate + L-Glutamate (R00355, EC 2.6.1.1). Catalysed by aspartate aminotransferase: KIK02_18620.
  L-Aspartate => Oxaloacetate. L-Aspartate + H2O + Oxygen <=> Oxaloacetate + Ammonia + Hydrogen peroxide (R00357, EC 1.4.3.16). Catalysed by L-aspartate oxidase: nadB (KIK02_06125).
  L-Aspartate => L-Alanine. L-Aspartate <=> L-Alanine + CO2 (R00397, EC 4.1.1.12). Catalysed by aspartate 4-decarboxylase: KIK02_20220.
  L-Asparagine => L-Aspartate. L-Asparagine + H2O <=> L-Aspartate + Ammonia (R00485, EC 3.5.1.1). Catalysed by L-asparaginase: KIK02_17230; L-asparaginase / beta-aspartyl-peptidase: KIK02_07125.
  L-Aspartate => N6-(1,2-Dicarboxyethyl)-AMP. GTP + IMP + L-Aspartate <=> GDP + Orthophosphate + N6-(1,2-Dicarboxyethyl)-AMP (R01135, EC 6.3.4.4). Catalysed by adenylosuccinate synthase: KIK02_07675.
  N6-(1,2-Dicarboxyethyl)-AMP => Fumarate. N6-(1,2-Dicarboxyethyl)-AMP <=> Fumarate + AMP (R01083, EC 4.3.2.2). Catalysed by adenylosuccinate lyase: KIK02_18855.
  L-Aspartate => N-Carbamoyl-L-aspartate. Carbamoyl phosphate + L-Aspartate <=> Orthophosphate + N-Carbamoyl-L-aspartate (R01397, EC 2.1.3.2). Catalysed by aspartate carbamoyltransferase catalytic subunit: KIK02_05295.
  L-Aspartate => N-(L-Arginino)succinate. ATP + L-Citrulline + L-Aspartate <=> AMP + Diphosphate + N-(L-Arginino)succinate (R01954, EC 6.3.4.5). Catalysed by argininosuccinate synthase: KIK02_19200.
  N-(L-Arginino)succinate => Fumarate. N-(L-Arginino)succinate <=> Fumarate + L-Arginine (R01086, EC 4.3.2.1). Catalysed by argininosuccinate lyase: argH (KIK02_17790).

This pathway is Alanine, aspartate and glutamate metabolism - Leptodesmis sichuanensis.
KEGG pathway lsc00250
Class: Metabolism > Amino acid metabolism
